EMBL GEMs Lysobacter concretionis Ko07 DSM 16239: Methylglyoxal Metabolism
Organism: Lysobacter concretionis Ko07 DSM 16239
6 reactions and 5 genes.
The model file names no subsystems; reactions are grouped by the subsystem or pathway that their identifiers have in BiGG, VMH, KEGG or MetaCyc, so a group may be only a fragment of its pathway.

- H+ + D-Lactaldehyde + Nicotinamide adenine dinucleotide - reduced ⇌ (R)-Propane-1,2-diol + Nicotinamide adenine dinucleotide in the cytosol. Lacaldehyde reductase (R-propane-1,2-diol forming) (EC 1.1.1.77), no gene assigned.
- Dihydroxyacetone phosphate → Methylglyoxal + Phosphate in the cytosol. Methylglyoxal synthase (EC 4.2.3.3), encoded by WP_084105271.1 (can also be spontaneous).
- H+ + Methylglyoxal + Nicotinamide adenine dinucleotide phosphate - reduced → Acetol + Nicotinamide adenine dinucleotide phosphate in the cytosol. Aldose reductase (methylglyoxal) (EC 1.1.1.-), encoded by WP_036194113.1.
- H+ + Methylglyoxal + Nicotinamide adenine dinucleotide phosphate - reduced → L-Lactaldehyde + Nicotinamide adenine dinucleotide phosphate in the cytosol. L-Lactaldehyde:NADP+ 1-oxidoreductase (EC 1.2.1.49), no gene assigned.
- Reduced glutathione + Methylglyoxal → (R)-S-Lactoylglutathione in the cytosol. Lactoylglutathione lyase (EC 4.4.1.5), encoded by WP_036195749.1.
- H2O + (R)-S-Lactoylglutathione → Reduced glutathione + H+ + D-Lactate in the cytosol. Hydroxyacylglutathione hydrolase (EC 3.1.2.6), encoded by WP_036192692.1 or WP_036194256.1.

Genes: WP_036194113.1, WP_036192692.1, WP_036194256.1, WP_036195749.1, WP_084105271.1